AGORA2 Clostridiales incertae sedis nov ERR2221367: Pentose phosphate pathway
Organism: Clostridiales incertae sedis nov ERR2221367
13 reactions and 13 genes.

1. Deoxyribokinase (DRBK), EC 2.7.1.15
   ATP + 2-deoxy-D-ribose => 2-deoxy-D-ribose 5-phosphate(2-) + ADP + H+  (cytosol)
   Genes: Clostridiales_incertae_sedis_nov_ERR2221367.RAST.CDS.335 or Clostridiales_incertae_sedis_nov_ERR2221367.RAST.CDS.2956

2. 2-Deoxy-D-ribose-5-phosphate acetaldehyde-lyase (DRPAr), EC 4.1.2.4
   2-deoxy-D-ribose 5-phosphate(2-) <=> Acetaldehyde + Glyceraldehyde 3-phosphate  (cytosol)
   Genes: Clostridiales_incertae_sedis_nov_ERR2221367.RAST.CDS.429

3. Transketolase (TKT1), EC 2.2.1.1
   alpha-D-Ribose 5-phosphate + D-xylulose 5-phosphate(2-) <=> Glyceraldehyde 3-phosphate + Sedoheptulose 7-phosphate  (cytosol)
   Genes: Clostridiales_incertae_sedis_nov_ERR2221367.RAST.CDS.3707 or Clostridiales_incertae_sedis_nov_ERR2221367.RAST.CDS.3706

4. Transketolase (TKT2), EC 2.2.1.1
   D-Erythrose 4-phosphate + D-xylulose 5-phosphate(2-) <=> D-Fructose 6-phosphate + Glyceraldehyde 3-phosphate  (cytosol)
   Genes: Clostridiales_incertae_sedis_nov_ERR2221367.RAST.CDS.3707 or Clostridiales_incertae_sedis_nov_ERR2221367.RAST.CDS.3706

5. ATPSedoheptulose 7-phosphate 1-phosphotransferase (PFK_3), EC 2.7.1.11
   ATP + Sedoheptulose 7-phosphate => ADP + H+ + Sedoheptulose 1,7-bisphosphate  (cytosol)
   Genes: Clostridiales_incertae_sedis_nov_ERR2221367.RAST.CDS.3641

6. Sedoheptulose 1,7-bisphosphate D-glyceraldehyde-3-phosphate-lyase (FBA3), EC 4.1.2.13
   Sedoheptulose 1,7-bisphosphate <=> Dihydroxyacetone phosphate + D-Erythrose 4-phosphate  (cytosol)
   Genes: Clostridiales_incertae_sedis_nov_ERR2221367.RAST.CDS.390

7. 2-Deoxy-D-Ribose 1-Phosphate 1, 5-Phosphomutase Ec:5.4.2.7 (r0570)
   2-Deoxy-D-ribose 1-phosphate <=> 2-deoxy-D-ribose 5-phosphate(2-)  (cytosol)
   Genes: Clostridiales_incertae_sedis_nov_ERR2221367.RAST.CDS.3045

8. Phosphopentomutase (PPM), EC 5.4.2.-, 5.4.2.2, 5.4.2.7
   alpha-D-Ribose 1-phosphate <=> alpha-D-Ribose 5-phosphate  (cytosol)
   Genes: Clostridiales_incertae_sedis_nov_ERR2221367.RAST.CDS.3045

9. Phosphoribosylpyrophosphate Synthetase (PRPPS), EC 2.7.6.1
   ATP + alpha-D-Ribose 5-phosphate <=> AMP + H+ + 5-Phospho-alpha-D-ribose 1-diphosphate  (cytosol)
   Genes: Clostridiales_incertae_sedis_nov_ERR2221367.RAST.CDS.258

10. Ribose-5-Phosphate Isomerase (RPI), EC 5.3.1.6
   alpha-D-Ribose 5-phosphate <=> D-ribulose 5-phosphate(2-)  (cytosol)
   Genes: Clostridiales_incertae_sedis_nov_ERR2221367.RAST.CDS.1742

11. Ribulose 5-Phosphate 3-Epimerase (RPE), EC 5.1.3.1
   D-ribulose 5-phosphate(2-) <=> D-xylulose 5-phosphate(2-)  (cytosol)
   Genes: Clostridiales_incertae_sedis_nov_ERR2221367.RAST.CDS.1518

12. Ribokinase (RBK), EC 2.7.1.15
   ATP + D-ribose => ADP + H+ + alpha-D-Ribose 5-phosphate  (cytosol)
   Genes: Clostridiales_incertae_sedis_nov_ERR2221367.RAST.CDS.2956 or Clostridiales_incertae_sedis_nov_ERR2221367.RAST.CDS.335

13. Xylulokinase (XYLK), EC 2.7.1.17
   ATP + D-xylulose => ADP + H+ + D-xylulose 5-phosphate(2-)  (cytosol)
   Genes: Clostridiales_incertae_sedis_nov_ERR2221367.RAST.CDS.3219 or Clostridiales_incertae_sedis_nov_ERR2221367.RAST.CDS.1046

Genes: Clostridiales_incertae_sedis_nov_ERR2221367.RAST.CDS.335, Clostridiales_incertae_sedis_nov_ERR2221367.RAST.CDS.2956, Clostridiales_incertae_sedis_nov_ERR2221367.RAST.CDS.429, Clostridiales_incertae_sedis_nov_ERR2221367.RAST.CDS.390, Clostridiales_incertae_sedis_nov_ERR2221367.RAST.CDS.3641, Clostridiales_incertae_sedis_nov_ERR2221367.RAST.CDS.3045, Clostridiales_incertae_sedis_nov_ERR2221367.RAST.CDS.258, Clostridiales_incertae_sedis_nov_ERR2221367.RAST.CDS.1518, Clostridiales_incertae_sedis_nov_ERR2221367.RAST.CDS.1742, Clostridiales_incertae_sedis_nov_ERR2221367.RAST.CDS.3707, Clostridiales_incertae_sedis_nov_ERR2221367.RAST.CDS.3706, Clostridiales_incertae_sedis_nov_ERR2221367.RAST.CDS.3219, Clostridiales_incertae_sedis_nov_ERR2221367.RAST.CDS.1046